Tricarboxylic acid cycle in Paenirhodobacter hankyongi

Class: Carbohydrate metabolism. Proteins placed by automatic annotation (unreviewed entries).

Sub-pathway: isocitrate from oxaloacetate
Step 1 of 2: citrate synthase (unknown stereospecificity) (EC 2.3.3.16); citrate (Si)-synthase (EC 2.3.3.1). Genes: gltA (DYS74_16395, A0A421BK34)
  oxaloacetate + acetyl-CoA + H2O = citrate + CoA + H(+) [RHEA:16845]
Step 1 of 2: citrate synthase (unknown stereospecificity) (EC 2.3.3.16); citrate (Si)-synthase (EC 2.3.3.1); 2-methylcitrate synthase (EC 2.3.3.5). Genes: DYS74_04995 (A0A421BUK7)
  oxaloacetate + acetyl-CoA + H2O = citrate + CoA + H(+) [RHEA:16845]
  propanoyl-CoA + oxaloacetate + H2O = (2S,3S)-2-methylcitrate + CoA + H(+) [RHEA:23780]
Step 2 of 2: aconitate hydratase (EC 4.2.1.3); 2-methylisocitrate dehydratase (EC 4.2.1.99). Genes: acnA (DYS74_03965, A0A421BTY8)
  citrate = D-threo-isocitrate [RHEA:10336]
  (2S,3R)-3-hydroxybutane-1,2,3-tricarboxylate = 2-methyl-cis-aconitate + H2O [RHEA:17941]

Sub-pathway: succinate from succinyl-CoA (ligase route)
Step 1 of 1: succinate--CoA ligase (ADP-forming) (EC 6.2.1.5); succinate--CoA ligase (GDP-forming) (EC 6.2.1.4). Genes: sucD (DYS74_11520, A0A421BNK1)
  succinate + ATP + CoA = succinyl-CoA + ADP + phosphate [RHEA:17661]
  GTP + succinate + CoA = succinyl-CoA + GDP + phosphate [RHEA:22120]
Step 1 of 1: succinate--CoA ligase (ADP-forming) (EC 6.2.1.5); succinate--CoA ligase (GDP-forming) (EC 6.2.1.4); malate--CoA ligase (EC 6.2.1.9). Genes: sucC (DYS74_11515, A0A421BNA5)
  succinate + ATP + CoA = succinyl-CoA + ADP + phosphate [RHEA:17661]
  GTP + succinate + CoA = succinyl-CoA + GDP + phosphate [RHEA:22120]
  (S)-malate + ATP + CoA = (S)-malyl-CoA + ADP + phosphate [RHEA:26193]

Sub-pathway: fumarate from succinate (eukaryal route)
Step 1 of 1: succinate dehydrogenase (EC 1.3.5.1). Genes: DYS74_11460 (A0A421BNB4), DYS74_11470 (A0A421BNJ1)
  a quinone + succinate = fumarate + a quinol [RHEA:40523]

Sub-pathway: (S)-malate from fumarate
Step 1 of 1: fumarate hydratase (EC 4.2.1.2). Genes: fumC (DYS74_12300, A0A421BMK7)
  (S)-malate = fumarate + H2O [RHEA:12460]

Not placed at a step:
Other members. Genes: sdhD (DYS74_11475, A0A421BMV3)
